D-glucarate degradation in Microbispora catharanthi

Class: Carbohydrate acid metabolism. Proteins placed by automatic annotation (unreviewed entries).

Sub-pathway: 2,5-dioxopentanoate from D-glucarate
Step 2 of 2: 5-dehydro-4-deoxyglucarate dehydratase (EC 4.2.1.41). Genes: FH610_020320 (A0A5N6BSK5), FH610_020345 (A0A5N6BSP4)
  5-dehydro-4-deoxy-D-glucarate + H(+) = 2,5-dioxopentanoate + CO2 + H2O [RHEA:24608]
